A KEGG organism pathway
Organism: Drosophila ananassae (Eukaryotes > Animals > Insects > Diptera)
The steps and any description are KEGG's general ones. This genome's genes are matched to them by orthology.

## Interactions and regulation (reference wiring, genes placed by orthology)
- Key: -> activation, -| inhibition, => induced expression, =| repressed expression, --- binding, -+- dissociation, ..> indirect effect, -/- lost interaction, ... state change.
- Acetylcholine -> mAChR-A/mAChR-B/mAChR-C
- Dopamine -> Dop1R1
- Calcitonin -> Dh31-R
- N-Acetylaspartylglutamate -> Nmdar1/Nmdar2
- 4-Aminobutanoate -> Lcch3
- Serotonin -> 5-HT1A group (5-HT1A, 5-HT1B, 5-HT2A, 5-HT2B, 5-HT7)
- L-Glutamate -> GluRIB group (GluRIB, GluRIA, Nmdar1, Nmdar2)
- L-Aspartate -> GluRIB group
- L-Cysteate -> GluRIB group
- L-Homocysteic acid -> GluRIB group
- Bombesin -> CCHa2-R/6496080 [BRS3]
- Porphyrin -> 6497837 [TSPO]
- L-Glutamate/L-Aspartate/L-Cysteate -> mGluR
- Adenosine -> AdoR
- 4-Aminobutanoate -> GABA-B-R1/GABA-B-R3/GABA-B-R2
- Progesterone -> 6498472 [PGRMC1_2]/6498675 [PGRMC1_2]/6504333 [PGRMC1_2]
- Progesterone -> 6498472 [PGRMC1_2]/6498675 [PGRMC1_2]/6504333 [PGRMC1_2]

## Genes
- mAChR-A (6496304): muscarinic acetylcholine receptor DM1 isoform X2 [K04131]
- mAChR-B (6499762): probable muscarinic acetylcholine receptor gar-1 [K04131]
- mAChR-C (6503803): histamine H2 receptor [K04134]
- Dop1R1 (6501549): dopamine receptor 1 [K04144]
- 5-HT1A (6493998): 5-hydroxytryptamine receptor 2A [K04153]
- 5-HT1B (6496570): 5-hydroxytryptamine receptor 2B isoform X1 [K04153]
- 5-HT2A (6499456): 5-hydroxytryptamine receptor 2B [K04157]
- 5-HT2B (6501434): 5-hydroxytryptamine receptor 2A [K04157]
- 5-HT7 (6505942): 5-hydroxytryptamine receptor 1 [K04163]
- CCHa2-R (6493909): neuropeptide CCHamide-2 receptor [K04170]
- 6496080: neuropeptide CCHamide-1 receptor [K04170]
- CCKLR-17D1 (6501987): gastrin/cholecystokinin type B receptor [K04194]
- 6493569: neuropeptides capa receptor isoform X1 [K05052]
- PK2-R1 (6500378): somatostatin receptor type 4 isoform X1 [K05052]
- PK1-R (6501562): pyrokinin-1 receptor [K05052]
- SIFaR (6500044): neuropeptide SIFamide receptor [K08375]
- CCAP-R (6501004): cardioacceleratory peptide receptor [K08376]
- TkR99D (6499013): tachykinin-like peptides receptor 99D [K04224]
- TkR86C (6500225): tachykinin-like peptides receptor 86C [K04224]
- 116654715: trypsin beta [K01312; EC 3.4.21.4]
- 6494266: trypsin-1 [K01312; EC 3.4.21.4]
- 6495252: trypsin epsilon [K01312; EC 3.4.21.4]
- 6495253: trypsin alpha [K01312; EC 3.4.21.4]
- 6495254: trypsin theta [K01312; EC 3.4.21.4]
- 6495396: trypsin delta [K01312; EC 3.4.21.4]
- 6505350: trypsin-1 [K01312; EC 3.4.21.4]
- 6507773: serine protease 1 [K01312; EC 3.4.21.4]
- Gpa2 (26514552): thyrostimulin alpha-2 subunit [K25483]
- Gpb5 (26515266): thyrostimulin beta-5 subunit [K25484]
- AdoR (6498997): uncharacterized protein LOC6498997 isoform X2 [K04266]
- Lgr3 (6499560): relaxin receptor 2 [K04307]
- Dh31-R (6494059): calcitonin gene-related peptide type 1 receptor isoform X1 [K04577]
- Dh44-R2 (6495367): diuretic hormone receptor isoform X3 [K04578]
- Dh44-R1 (6496342): diuretic hormone receptor [K04578]
- mGluR (6501777): metabotropic glutamate receptor [K04606]
- GABA-B-R1 (6497718): gamma-aminobutyric acid type B receptor subunit 1 isoform X2 [K04615]
- GABA-B-R3 (6497844): gamma-aminobutyric acid type B receptor subunit 2 [K04615]
- GABA-B-R2 (6499759): gamma-aminobutyric acid type B receptor subunit 2 isoform X3 [K04615]
- Nmdar1 (6500487): glutamate [NMDA] receptor subunit 1 [K05208]
- Nmdar2 (6504046): glutamate receptor ionotropic, NMDA 2B isoform X1 [K05210]
- Lcch3 (116656481): gamma-aminobutyric acid receptor subunit beta-like [K05181]
- GluRIB (6493727): glutamate receptor 1 [K05199]
- GluRIA (6506186): glutamate receptor 1 [K05199]
- 6497837: translocator protein [K05770]
- 6498472: uncharacterized protein LOC6498472 [K17278]
- 6498675: membrane steroid-binding protein 2 [K17278]
- 6504333: membrane-associated progesterone receptor component 1 [K17278]
- AkhR (6497766): gonadotropin-releasing hormone receptor isoform X1 [K28251]
- 6507613: gonadotropin-releasing hormone receptor isoform X1 [K28250]

Name of this pathway: Neuroactive ligand-receptor interaction - Drosophila ananassae
KEGG pathway dan04080
Class: Environmental Information Processing > Signaling molecules and interaction
